Organism: Flavobacterium aquatile LMG 4008 = ATCC 11947. Proteins placed by automatic annotation (unreviewed entries).

Sub-pathway: thiamine diphosphate from thiamine phosphate
Step 1 of 1: thiamine-phosphate kinase (EC 2.7.4.16). Genes: thiL (LG45_13155, A0A095TXU6)
  thiamine phosphate + ATP = thiamine diphosphate + ADP [RHEA:15913]

Pathway: thiamine diphosphate biosynthesis (cofactor biosynthesis) in Flavobacterium aquatile LMG 4008 = ATCC 11947.
